# ONIVA02G27820 targets (part 4 of 7)

Organism: Oryza nivara
Source: PlantRegMap
Method: promoter scan with the factor's binding motif, no further support

Genes with the motif in their promoter, continued:
ONIVA04G20030 ONIVA04G20040 ONIVA04G20060 ONIVA04G20070 ONIVA04G20130 ONIVA04G20170 ONIVA04G20190 ONIVA04G20220 ONIVA04G20250 ONIVA04G20270 ONIVA04G20280 ONIVA04G20290 ONIVA04G20320 ONIVA04G20330 ONIVA04G20400 ONIVA04G20410 ONIVA04G20420 ONIVA04G20440 ONIVA04G20490 ONIVA04G20520 ONIVA04G20530 ONIVA04G20540 ONIVA04G20570 ONIVA04G20600 ONIVA04G20610
ONIVA04G20640 ONIVA04G20650 ONIVA04G20680 ONIVA04G20710 ONIVA04G20750 ONIVA04G20760 ONIVA04G20810 ONIVA04G20820 ONIVA04G20830 ONIVA04G20840 ONIVA04G20880 ONIVA04G20890 ONIVA04G20970 ONIVA04G20990 ONIVA04G21000 ONIVA04G21010 ONIVA04G21100 ONIVA04G21110 ONIVA04G21140 ONIVA04G21150 ONIVA04G21160 ONIVA04G21170 ONIVA04G21190 ONIVA04G21220 ONIVA04G21230
ONIVA04G21330 ONIVA04G21350 ONIVA04G21370 ONIVA04G21390 ONIVA04G21400 ONIVA04G21430 ONIVA04G21460 ONIVA04G21470 ONIVA04G21480 ONIVA04G21490 ONIVA04G21520 ONIVA04G21530 ONIVA04G21550 ONIVA04G21560 ONIVA04G21600 ONIVA04G21620 ONIVA04G21660 ONIVA04G21670 ONIVA04G21680 ONIVA04G21690 ONIVA04G21720 ONIVA04G21730 ONIVA04G21740 ONIVA04G21750 ONIVA04G21780
ONIVA04G21790 ONIVA04G21810 ONIVA04G21820 ONIVA04G21850 ONIVA04G21890 ONIVA04G21900 ONIVA04G21910 ONIVA04G21930 ONIVA04G22020 ONIVA04G22030 ONIVA04G22210 ONIVA04G22220 ONIVA04G22230 ONIVA04G22250 ONIVA04G22260 ONIVA04G22270 ONIVA04G22290 ONIVA04G22310 ONIVA04G22320 ONIVA04G22330 ONIVA04G22340 ONIVA04G22350 ONIVA04G22390 ONIVA04G22420 ONIVA04G22470
ONIVA04G22550 ONIVA04G22570 ONIVA04G22580 ONIVA04G22620 ONIVA04G22670 ONIVA04G22690 ONIVA04G22700 ONIVA04G22710 ONIVA04G22720 ONIVA04G22730 ONIVA04G22770 ONIVA04G22910 ONIVA04G22920 ONIVA04G22940 ONIVA04G22960 ONIVA04G22970 ONIVA04G23020 ONIVA04G23030 ONIVA04G23050 ONIVA04G23090 ONIVA04G23130 ONIVA04G23160 ONIVA04G23180 ONIVA04G23240 ONIVA04G23280
ONIVA04G23300 ONIVA04G23310 ONIVA04G23350 ONIVA04G23360 ONIVA04G23370 ONIVA04G23480 ONIVA04G23490 ONIVA04G23510 ONIVA04G23520 ONIVA04G23610 ONIVA04G23640 ONIVA04G23650 ONIVA04G23660 ONIVA04G23670 ONIVA04G23690 ONIVA04G23720 ONIVA04G23730 ONIVA04G23780 ONIVA04G23800 ONIVA04G23830 ONIVA04G23850 ONIVA04G23860 ONIVA04G23870 ONIVA04G23880 ONIVA04G23920
ONIVA04G23930 ONIVA04G23940 ONIVA04G23960 ONIVA04G23970 ONIVA04G24000 ONIVA04G24010 ONIVA04G24030 ONIVA04G24070 ONIVA04G24090 ONIVA04G24110 ONIVA04G24120 ONIVA04G24210 ONIVA04G24240 ONIVA04G24250 ONIVA04G24260 ONIVA04G24330 ONIVA04G24350 ONIVA04G24360 ONIVA04G24370 ONIVA04G24380 ONIVA04G24410 ONIVA04G24430 ONIVA04G24450 ONIVA04G24480 ONIVA04G24500
ONIVA04G24520 ONIVA04G24530 ONIVA04G24550 ONIVA04G24580 ONIVA04G24610 ONIVA04G24640 ONIVA04G24780 ONIVA04G24790 ONIVA04G24830 ONIVA04G24890 ONIVA04G24900 ONIVA04G24910 ONIVA04G24920 ONIVA04G24940 ONIVA04G24960 ONIVA04G25070 ONIVA04G25120 ONIVA04G25130 ONIVA04G25140 ONIVA04G25150 ONIVA04G25170 ONIVA04G25190 ONIVA04G25270 ONIVA04G25280 ONIVA04G25310
ONIVA04G25320 ONIVA04G25330 ONIVA04G25360 ONIVA04G25410 ONIVA04G25440 ONIVA04G25510 ONIVA04G25520 ONIVA04G25550 ONIVA04G25560 ONIVA04G25590 ONIVA04G25670 ONIVA04G25680 ONIVA04G25690 ONIVA04G25700 ONIVA04G25780 ONIVA04G25860 ONIVA04G25910 ONIVA04G25930 ONIVA04G25950 ONIVA04G25960 ONIVA04G25970 ONIVA04G26010 ONIVA04G26040 ONIVA04G26060 ONIVA04G26070
ONIVA04G26100 ONIVA04G26200 ONIVA04G26260 ONIVA04G26270 ONIVA04G26300 ONIVA04G26370 ONIVA04G26380 ONIVA04G26410 ONIVA04G26430 ONIVA04G26480 ONIVA04G26490 ONIVA04G26510 ONIVA04G26520 ONIVA04G26540 ONIVA04G26550 ONIVA04G26570 ONIVA04G26600 ONIVA04G26610 ONIVA04G26680 ONIVA04G26720 ONIVA04G26730 ONIVA04G26800 ONIVA04G26810 ONIVA04G26820 ONIVA04G26850
ONIVA04G26900 ONIVA04G26920 ONIVA04G26930 ONIVA04G26940 ONIVA04G26950 ONIVA04G26960 ONIVA04G26970 ONIVA04G26980 ONIVA04G27010 ONIVA04G27020 ONIVA04G27050 ONIVA04G27080 ONIVA04G27160 ONIVA04G27260 ONIVA04G27330 ONIVA04G27370 ONIVA04G27380 ONIVA04G27410 ONIVA04G27420 ONIVA04G27440 ONIVA04G27480 ONIVA04G27490 ONIVA04G27510 ONIVA04G27540 ONIVA04G27550
ONIVA04G27560 ONIVA04G27590 ONIVA04G27610 ONIVA04G27640 ONIVA04G27660 ONIVA04G27690 ONIVA04G27760 ONIVA04G27770 ONIVA04G27780 ONIVA04G27800 ONIVA04G27830 ONIVA04G27840 ONIVA04G27850 ONIVA04G27860 ONIVA04G27870 ONIVA04G27880 ONIVA04G27890 ONIVA04G27910 ONIVA04G27920 ONIVA04G27950 ONIVA04G27970 ONIVA04G28010 ONIVA04G28020 ONIVA04G28030 ONIVA04G28040
ONIVA04G28050 ONIVA04G28070 ONIVA04G28130 ONIVA04G28160 ONIVA04G28180 ONIVA04G28200 ONIVA04G28210 ONIVA04G28250 ONIVA04G28300 ONIVA04G28310 ONIVA04G28320 ONIVA04G28360 ONIVA04G28370 ONIVA04G28410 ONIVA04G28420 ONIVA04G28440 ONIVA04G28520 ONIVA04G28530 ONIVA04G28570 ONIVA04G28600 ONIVA04G28640 ONIVA04G28660 ONIVA04G28670 ONIVA04G28700 ONIVA04G28720
ONIVA04G28740 ONIVA04G28750 ONIVA04G28770 ONIVA04G28790 ONIVA04G28800 ONIVA04G28810 ONIVA04G28840 ONIVA04G28860 ONIVA04G28900 ONIVA04G28920 ONIVA04G28940 ONIVA04G28950 ONIVA04G29140 ONIVA04G29150 ONIVA04G29160 ONIVA04G29210 ONIVA04G29220 ONIVA04G29250 ONIVA04G29270 ONIVA04G29350 ONIVA04G29360 ONIVA04G29390 ONIVA04G29400 ONIVA04G29410 ONIVA04G29420
ONIVA04G29450 ONIVA04G29470 ONIVA04G29500 ONIVA04G29520 ONIVA04G29540 ONIVA04G29570 ONIVA04G29580 ONIVA04G29600 ONIVA04G29610 ONIVA04G29630 ONIVA04G29660 ONIVA04G29770 ONIVA04G29820 ONIVA04G29840 ONIVA04G29880 ONIVA04G29910 ONIVA04G29950 ONIVA04G30000 ONIVA04G30030 ONIVA04G30050 ONIVA04G30060 ONIVA04G30070 ONIVA05G00010 ONIVA05G00020 ONIVA05G00060
ONIVA05G00070 ONIVA05G00110 ONIVA05G00150 ONIVA05G00170 ONIVA05G00200 ONIVA05G00230 ONIVA05G00260 ONIVA05G00280 ONIVA05G00310 ONIVA05G00330 ONIVA05G00350 ONIVA05G00380 ONIVA05G00430 ONIVA05G00490 ONIVA05G00570 ONIVA05G00610 ONIVA05G00620 ONIVA05G00630 ONIVA05G00640 ONIVA05G00650 ONIVA05G00660 ONIVA05G00670 ONIVA05G00680 ONIVA05G00710 ONIVA05G00720
ONIVA05G00750 ONIVA05G00770 ONIVA05G00780 ONIVA05G00800 ONIVA05G00830 ONIVA05G00840 ONIVA05G00890 ONIVA05G00930 ONIVA05G00950 ONIVA05G00980 ONIVA05G00990 ONIVA05G01000 ONIVA05G01030 ONIVA05G01040 ONIVA05G01080 ONIVA05G01100 ONIVA05G01110 ONIVA05G01120 ONIVA05G01140 ONIVA05G01150 ONIVA05G01180 ONIVA05G01210 ONIVA05G01220 ONIVA05G01230 ONIVA05G01250
ONIVA05G01260 ONIVA05G01280 ONIVA05G01320 ONIVA05G01330 ONIVA05G01390 ONIVA05G01430 ONIVA05G01440 ONIVA05G01480 ONIVA05G01500 ONIVA05G01550 ONIVA05G01580 ONIVA05G01590 ONIVA05G01620 ONIVA05G01630 ONIVA05G01640 ONIVA05G01660 ONIVA05G01710 ONIVA05G01730 ONIVA05G01750 ONIVA05G01760 ONIVA05G01770 ONIVA05G01790 ONIVA05G01840 ONIVA05G01850 ONIVA05G01880
ONIVA05G01890 ONIVA05G01920 ONIVA05G01930 ONIVA05G01940 ONIVA05G01980 ONIVA05G01990 ONIVA05G02010 ONIVA05G02030 ONIVA05G02050 ONIVA05G02060 ONIVA05G02120 ONIVA05G02140 ONIVA05G02170 ONIVA05G02190 ONIVA05G02220 ONIVA05G02230 ONIVA05G02280 ONIVA05G02290 ONIVA05G02300 ONIVA05G02310 ONIVA05G02370 ONIVA05G02420 ONIVA05G02440 ONIVA05G02480 ONIVA05G02510
ONIVA05G02530 ONIVA05G02550 ONIVA05G02570 ONIVA05G02600 ONIVA05G02620 ONIVA05G02630 ONIVA05G02700 ONIVA05G02710 ONIVA05G02740 ONIVA05G02750 ONIVA05G02820 ONIVA05G02830 ONIVA05G02850 ONIVA05G02860 ONIVA05G02870 ONIVA05G02880 ONIVA05G02890 ONIVA05G02900 ONIVA05G02910 ONIVA05G02920 ONIVA05G02930 ONIVA05G02950 ONIVA05G02960 ONIVA05G02970 ONIVA05G02990
ONIVA05G03000 ONIVA05G03020 ONIVA05G03110 ONIVA05G03160 ONIVA05G03170 ONIVA05G03200 ONIVA05G03210 ONIVA05G03230 ONIVA05G03240 ONIVA05G03330 ONIVA05G03360 ONIVA05G03370 ONIVA05G03390 ONIVA05G03410 ONIVA05G03420 ONIVA05G03430 ONIVA05G03440 ONIVA05G03450 ONIVA05G03470 ONIVA05G03480 ONIVA05G03500 ONIVA05G03510 ONIVA05G03550 ONIVA05G03570 ONIVA05G03600
ONIVA05G03620 ONIVA05G03630 ONIVA05G03640 ONIVA05G03660 ONIVA05G03720 ONIVA05G03750 ONIVA05G03800 ONIVA05G03820 ONIVA05G03860 ONIVA05G03870 ONIVA05G03890 ONIVA05G03900 ONIVA05G03920 ONIVA05G03930 ONIVA05G03950 ONIVA05G03960 ONIVA05G03970 ONIVA05G03980 ONIVA05G04000 ONIVA05G04020 ONIVA05G04030 ONIVA05G04050 ONIVA05G04060 ONIVA05G04120 ONIVA05G04140
ONIVA05G04150 ONIVA05G04160 ONIVA05G04170 ONIVA05G04190 ONIVA05G04250 ONIVA05G04280 ONIVA05G04300 ONIVA05G04310 ONIVA05G04320 ONIVA05G04330 ONIVA05G04340 ONIVA05G04350 ONIVA05G04370 ONIVA05G04380 ONIVA05G04390 ONIVA05G04430 ONIVA05G04440 ONIVA05G04450 ONIVA05G04510 ONIVA05G04570 ONIVA05G04600 ONIVA05G04610 ONIVA05G04630 ONIVA05G04660 ONIVA05G04710
ONIVA05G04740 ONIVA05G04750 ONIVA05G04760 ONIVA05G04770 ONIVA05G04780 ONIVA05G04810 ONIVA05G04830 ONIVA05G04870 ONIVA05G04920 ONIVA05G04930 ONIVA05G04980 ONIVA05G04990 ONIVA05G05080 ONIVA05G05090 ONIVA05G05140 ONIVA05G05160 ONIVA05G05190 ONIVA05G05200 ONIVA05G05210 ONIVA05G05220 ONIVA05G05250 ONIVA05G05280 ONIVA05G05290 ONIVA05G05340 ONIVA05G05410
ONIVA05G05430 ONIVA05G05450 ONIVA05G05460 ONIVA05G05470 ONIVA05G05480 ONIVA05G05500 ONIVA05G05510 ONIVA05G05530 ONIVA05G05550 ONIVA05G05560 ONIVA05G05580 ONIVA05G05590 ONIVA05G05620 ONIVA05G05690 ONIVA05G05700 ONIVA05G05730 ONIVA05G05760 ONIVA05G05770 ONIVA05G05790 ONIVA05G05800 ONIVA05G05810 ONIVA05G05830 ONIVA05G05840 ONIVA05G05870 ONIVA05G05880
ONIVA05G05910 ONIVA05G05930 ONIVA05G05950 ONIVA05G05960 ONIVA05G05970 ONIVA05G05980 ONIVA05G06010 ONIVA05G06040 ONIVA05G06050 ONIVA05G06090 ONIVA05G06100 ONIVA05G06130 ONIVA05G06160 ONIVA05G06170 ONIVA05G06180 ONIVA05G06190 ONIVA05G06230 ONIVA05G06240 ONIVA05G06250 ONIVA05G06270 ONIVA05G06340 ONIVA05G06380 ONIVA05G06410 ONIVA05G06420 ONIVA05G06430
ONIVA05G06480 ONIVA05G06490 ONIVA05G06500 ONIVA05G06550 ONIVA05G06580 ONIVA05G06700 ONIVA05G06710 ONIVA05G06720 ONIVA05G06740 ONIVA05G06770 ONIVA05G06800 ONIVA05G06870 ONIVA05G06910 ONIVA05G06920 ONIVA05G06930 ONIVA05G06950 ONIVA05G06960 ONIVA05G07030 ONIVA05G07080 ONIVA05G07090 ONIVA05G07120 ONIVA05G07130 ONIVA05G07140 ONIVA05G07150 ONIVA05G07160
ONIVA05G07170 ONIVA05G07180 ONIVA05G07190 ONIVA05G07200 ONIVA05G07220 ONIVA05G07240 ONIVA05G07250 ONIVA05G07260 ONIVA05G07330 ONIVA05G07340 ONIVA05G07350 ONIVA05G07360 ONIVA05G07400 ONIVA05G07420 ONIVA05G07460 ONIVA05G07520 ONIVA05G07590 ONIVA05G07630 ONIVA05G07640 ONIVA05G07650 ONIVA05G07660 ONIVA05G07670 ONIVA05G07700 ONIVA05G07730 ONIVA05G07740
ONIVA05G07780 ONIVA05G07790 ONIVA05G07820 ONIVA05G07840 ONIVA05G07850 ONIVA05G07860 ONIVA05G07870 ONIVA05G07910 ONIVA05G07930 ONIVA05G07960 ONIVA05G08020 ONIVA05G08040 ONIVA05G08050 ONIVA05G08080 ONIVA05G08110 ONIVA05G08120 ONIVA05G08130 ONIVA05G08160 ONIVA05G08190 ONIVA05G08210 ONIVA05G08240 ONIVA05G08300 ONIVA05G08310 ONIVA05G08320 ONIVA05G08380
ONIVA05G08390 ONIVA05G08410 ONIVA05G08420 ONIVA05G08440 ONIVA05G08450 ONIVA05G08460 ONIVA05G08520 ONIVA05G08560 ONIVA05G08580 ONIVA05G08600 ONIVA05G08620 ONIVA05G08630 ONIVA05G08640 ONIVA05G08730 ONIVA05G08770 ONIVA05G08840 ONIVA05G08860 ONIVA05G08910 ONIVA05G08920 ONIVA05G08980 ONIVA05G09020 ONIVA05G09060 ONIVA05G09070 ONIVA05G09110 ONIVA05G09120
ONIVA05G09140 ONIVA05G09150 ONIVA05G09170 ONIVA05G09200 ONIVA05G09240 ONIVA05G09270 ONIVA05G09310 ONIVA05G09320 ONIVA05G09330 ONIVA05G09370 ONIVA05G09390 ONIVA05G09410 ONIVA05G09420 ONIVA05G09430 ONIVA05G09450 ONIVA05G09510 ONIVA05G09520 ONIVA05G09560 ONIVA05G09600 ONIVA05G09630 ONIVA05G09660 ONIVA05G09670 ONIVA05G09700 ONIVA05G09710 ONIVA05G09750
ONIVA05G09770 ONIVA05G09780 ONIVA05G09840 ONIVA05G09880 ONIVA05G09900 ONIVA05G09990 ONIVA05G10080 ONIVA05G10120 ONIVA05G10140 ONIVA05G10170 ONIVA05G10200 ONIVA05G10210 ONIVA05G10300 ONIVA05G10320 ONIVA05G10340 ONIVA05G10380 ONIVA05G10400 ONIVA05G10410 ONIVA05G10450 ONIVA05G10520 ONIVA05G10530 ONIVA05G10550 ONIVA05G10580 ONIVA05G10600 ONIVA05G10640
ONIVA05G10670 ONIVA05G10740 ONIVA05G10790 ONIVA05G10800 ONIVA05G10920 ONIVA05G10940 ONIVA05G10950 ONIVA05G10960 ONIVA05G10990 ONIVA05G11000 ONIVA05G11010 ONIVA05G11040 ONIVA05G11050 ONIVA05G11080 ONIVA05G11110 ONIVA05G11180 ONIVA05G11190 ONIVA05G11200 ONIVA05G11290 ONIVA05G11310 ONIVA05G11320 ONIVA05G11350 ONIVA05G11440 ONIVA05G11480 ONIVA05G11500
ONIVA05G11530 ONIVA05G11550 ONIVA05G11580 ONIVA05G11670 ONIVA05G11700 ONIVA05G11730 ONIVA05G11740 ONIVA05G11800 ONIVA05G11850 ONIVA05G11880 ONIVA05G11890 ONIVA05G11900 ONIVA05G11910 ONIVA05G11950 ONIVA05G11990 ONIVA05G12020 ONIVA05G12040 ONIVA05G12050 ONIVA05G12060 ONIVA05G12070 ONIVA05G12110 ONIVA05G12170 ONIVA05G12180 ONIVA05G12200 ONIVA05G12220
ONIVA05G12270 ONIVA05G12290 ONIVA05G12320 ONIVA05G12370 ONIVA05G12380 ONIVA05G12410 ONIVA05G12420 ONIVA05G12430 ONIVA05G12500 ONIVA05G12510 ONIVA05G12520 ONIVA05G12540 ONIVA05G12580 ONIVA05G12590 ONIVA05G12600 ONIVA05G12640 ONIVA05G12660 ONIVA05G12670 ONIVA05G12720 ONIVA05G12770 ONIVA05G12790 ONIVA05G12800 ONIVA05G12940 ONIVA05G12970 ONIVA05G12990
ONIVA05G13000 ONIVA05G13060 ONIVA05G13070 ONIVA05G13080 ONIVA05G13090 ONIVA05G13110 ONIVA05G13120 ONIVA05G13150 ONIVA05G13170 ONIVA05G13220 ONIVA05G13230 ONIVA05G13240 ONIVA05G13280 ONIVA05G13330 ONIVA05G13360 ONIVA05G13390 ONIVA05G13440 ONIVA05G13470 ONIVA05G13490 ONIVA05G13500 ONIVA05G13520 ONIVA05G13530 ONIVA05G13550 ONIVA05G13560 ONIVA05G13570
ONIVA05G13590 ONIVA05G13610 ONIVA05G13630 ONIVA05G13650 ONIVA05G13680 ONIVA05G13690 ONIVA05G13720 ONIVA05G13730 ONIVA05G13740 ONIVA05G13750 ONIVA05G13760 ONIVA05G13790 ONIVA05G13850 ONIVA05G13860 ONIVA05G13870 ONIVA05G13880 ONIVA05G13890 ONIVA05G13930 ONIVA05G13950 ONIVA05G13970 ONIVA05G13990 ONIVA05G14010 ONIVA05G14020 ONIVA05G14030 ONIVA05G14090
ONIVA05G14130 ONIVA05G14150 ONIVA05G14170 ONIVA05G14200 ONIVA05G14210 ONIVA05G14240 ONIVA05G14260 ONIVA05G14300 ONIVA05G14320 ONIVA05G14330 ONIVA05G14350 ONIVA05G14370 ONIVA05G14510 ONIVA05G14560 ONIVA05G14580 ONIVA05G14590 ONIVA05G14600 ONIVA05G14620 ONIVA05G14630 ONIVA05G14650 ONIVA05G14690 ONIVA05G14740 ONIVA05G14780 ONIVA05G14800 ONIVA05G14810
ONIVA05G14820 ONIVA05G14840 ONIVA05G14860 ONIVA05G14870 ONIVA05G14940 ONIVA05G14960 ONIVA05G14980 ONIVA05G14990 ONIVA05G15000 ONIVA05G15020 ONIVA05G15030 ONIVA05G15090 ONIVA05G15100 ONIVA05G15130 ONIVA05G15140 ONIVA05G15190 ONIVA05G15200 ONIVA05G15220 ONIVA05G15230 ONIVA05G15240 ONIVA05G15250 ONIVA05G15260 ONIVA05G15270 ONIVA05G15290 ONIVA05G15300
ONIVA05G15310 ONIVA05G15380 ONIVA05G15410 ONIVA05G15440 ONIVA05G15460 ONIVA05G15480 ONIVA05G15510 ONIVA05G15520 ONIVA05G15560 ONIVA05G15610 ONIVA05G15620 ONIVA05G15630 ONIVA05G15710 ONIVA05G15740 ONIVA05G15810 ONIVA05G15830 ONIVA05G15890 ONIVA05G15920 ONIVA05G16030 ONIVA05G16050 ONIVA05G16110 ONIVA05G16130 ONIVA05G16140 ONIVA05G16180 ONIVA05G16210
ONIVA05G16270 ONIVA05G16300 ONIVA05G16360 ONIVA05G16370 ONIVA05G16390 ONIVA05G16410 ONIVA05G16440 ONIVA05G16450 ONIVA05G16460 ONIVA05G16470 ONIVA05G16490 ONIVA05G16510 ONIVA05G16560 ONIVA05G16580 ONIVA05G16600 ONIVA05G16620 ONIVA05G16630 ONIVA05G16660 ONIVA05G16670 ONIVA05G16680 ONIVA05G16690 ONIVA05G16700 ONIVA05G16710 ONIVA05G16750 ONIVA05G16760
ONIVA05G16810 ONIVA05G16820 ONIVA05G16860 ONIVA05G16900 ONIVA05G16910 ONIVA05G16920 ONIVA05G16970 ONIVA05G16980 ONIVA05G17000 ONIVA05G17020 ONIVA05G17060 ONIVA05G17080 ONIVA05G17110 ONIVA05G17140 ONIVA05G17160 ONIVA05G17170 ONIVA05G17190 ONIVA05G17200 ONIVA05G17230 ONIVA05G17280 ONIVA05G17310 ONIVA05G17340 ONIVA05G17370 ONIVA05G17380 ONIVA05G17390
ONIVA05G17400 ONIVA05G17420 ONIVA05G17430 ONIVA05G17440 ONIVA05G17450 ONIVA05G17480 ONIVA05G17500 ONIVA05G17570 ONIVA05G17630 ONIVA05G17640 ONIVA05G17650 ONIVA05G17680 ONIVA05G17690 ONIVA05G17720 ONIVA05G17740 ONIVA05G17750 ONIVA05G17760 ONIVA05G17770 ONIVA05G17800 ONIVA05G17810 ONIVA05G17820 ONIVA05G17850 ONIVA05G17860 ONIVA05G18010 ONIVA05G18040
ONIVA05G18060 ONIVA05G18070 ONIVA05G18100 ONIVA05G18110 ONIVA05G18120 ONIVA05G18140 ONIVA05G18190 ONIVA05G18240 ONIVA05G18270 ONIVA05G18280 ONIVA05G18300 ONIVA05G18310 ONIVA05G18320 ONIVA05G18340 ONIVA05G18380 ONIVA05G18420 ONIVA05G18430 ONIVA05G18440 ONIVA05G18460 ONIVA05G18500 ONIVA05G18510 ONIVA05G18540 ONIVA05G18570 ONIVA05G18600 ONIVA05G18680
ONIVA05G18700 ONIVA05G18710 ONIVA05G18740 ONIVA05G18750 ONIVA05G18770 ONIVA05G18860 ONIVA05G18870 ONIVA05G18890 ONIVA05G18900 ONIVA05G18910 ONIVA05G18920 ONIVA05G18940 ONIVA05G18950 ONIVA05G18970 ONIVA05G19040 ONIVA05G19050 ONIVA05G19060 ONIVA05G19110 ONIVA05G19120 ONIVA05G19130 ONIVA05G19160 ONIVA05G19170 ONIVA05G19180 ONIVA05G19260 ONIVA05G19290
ONIVA05G19310 ONIVA05G19330 ONIVA05G19340 ONIVA05G19360 ONIVA05G19370 ONIVA05G19380 ONIVA05G19400 ONIVA05G19440 ONIVA05G19460 ONIVA05G19470 ONIVA05G19480 ONIVA05G19520 ONIVA05G19540 ONIVA05G19610 ONIVA05G19620 ONIVA05G19630 ONIVA05G19650 ONIVA05G19660 ONIVA05G19670 ONIVA05G19680 ONIVA05G19750 ONIVA05G19790 ONIVA05G19850 ONIVA05G19900 ONIVA05G19930
ONIVA05G19940 ONIVA05G19960 ONIVA05G19970 ONIVA05G20020 ONIVA05G20030 ONIVA05G20060 ONIVA05G20080 ONIVA05G20090 ONIVA05G20100 ONIVA05G20170 ONIVA05G20190 ONIVA05G20240 ONIVA05G20260 ONIVA05G20300 ONIVA05G20310 ONIVA05G20320 ONIVA05G20340 ONIVA05G20380 ONIVA05G20390 ONIVA05G20400 ONIVA05G20410 ONIVA05G20460 ONIVA05G20480 ONIVA05G20510 ONIVA05G20540
ONIVA05G20570 ONIVA05G20610 ONIVA05G20620 ONIVA05G20800 ONIVA05G20820 ONIVA05G20840 ONIVA05G20880 ONIVA05G20890 ONIVA05G20900 ONIVA05G20920 ONIVA05G20960 ONIVA05G20970 ONIVA05G20980 ONIVA05G20990 ONIVA05G21030 ONIVA05G21060 ONIVA05G21080 ONIVA05G21090 ONIVA05G21100 ONIVA05G21120 ONIVA05G21180 ONIVA05G21200 ONIVA05G21230 ONIVA05G21280 ONIVA05G21310
ONIVA05G21340 ONIVA05G21380 ONIVA05G21390 ONIVA05G21400 ONIVA05G21410 ONIVA05G21450 ONIVA05G21500 ONIVA05G21510 ONIVA05G21520 ONIVA05G21530 ONIVA05G21580 ONIVA05G21590 ONIVA05G21620 ONIVA05G21660 ONIVA05G21690 ONIVA05G21720 ONIVA05G21730 ONIVA05G21770 ONIVA05G21790 ONIVA05G21850 ONIVA05G21860 ONIVA05G21880 ONIVA05G21900 ONIVA05G21940 ONIVA05G21950
ONIVA05G21960 ONIVA05G21970 ONIVA05G22000 ONIVA05G22030 ONIVA05G22070 ONIVA05G22080 ONIVA05G22090 ONIVA05G22120 ONIVA05G22160 ONIVA05G22200 ONIVA05G22220 ONIVA05G22230 ONIVA05G22240 ONIVA05G22260 ONIVA05G22270 ONIVA05G22280 ONIVA05G22290 ONIVA05G22300 ONIVA05G22320 ONIVA05G22340 ONIVA05G22360 ONIVA05G22430 ONIVA05G22440 ONIVA05G22450 ONIVA05G22460
ONIVA05G22470 ONIVA05G22480 ONIVA05G22490 ONIVA05G22500 ONIVA05G22510 ONIVA05G22520 ONIVA05G22550 ONIVA05G22560 ONIVA05G22590 ONIVA05G22610 ONIVA05G22640 ONIVA05G22650 ONIVA05G22660 ONIVA05G22670 ONIVA05G22680 ONIVA05G22690 ONIVA05G22720 ONIVA05G22770 ONIVA05G22790 ONIVA05G22830 ONIVA05G22840 ONIVA05G22860 ONIVA05G22910 ONIVA05G22920 ONIVA05G22940
ONIVA05G22970 ONIVA05G23070 ONIVA05G23100 ONIVA05G23120 ONIVA05G23130 ONIVA05G23150 ONIVA05G23180 ONIVA05G23210 ONIVA05G23240 ONIVA05G23250 ONIVA05G23270 ONIVA05G23280 ONIVA05G23300 ONIVA05G23330 ONIVA05G23360 ONIVA05G23400 ONIVA05G23410 ONIVA05G23420 ONIVA05G23430 ONIVA05G23460 ONIVA05G23470 ONIVA05G23500 ONIVA05G23510 ONIVA05G23540 ONIVA05G23580
ONIVA05G23590 ONIVA05G23600 ONIVA05G23630 ONIVA05G23660 ONIVA05G23670 ONIVA05G23680 ONIVA05G23710 ONIVA05G23730 ONIVA05G23760 ONIVA05G23790 ONIVA05G23800 ONIVA05G23870 ONIVA05G23900 ONIVA05G23930 ONIVA05G24010 ONIVA05G24030 ONIVA05G24060 ONIVA05G24080 ONIVA05G24090 ONIVA05G24100 ONIVA05G24110 ONIVA05G24190 ONIVA05G24220 ONIVA05G24230 ONIVA05G24240
ONIVA05G24300 ONIVA05G24330 ONIVA05G24350 ONIVA05G24390 ONIVA05G24480 ONIVA05G24490 ONIVA05G24540 ONIVA05G24590 ONIVA05G24650 ONIVA05G24710 ONIVA05G24720 ONIVA05G24730 ONIVA05G24740 ONIVA05G24750 ONIVA05G24780 ONIVA05G24850 ONIVA05G24920 ONIVA05G24930 ONIVA05G24940 ONIVA05G24970 ONIVA05G24990 ONIVA05G25000 ONIVA05G25010 ONIVA05G25040 ONIVA05G25100
ONIVA05G25110 ONIVA05G25120 ONIVA05G25140 ONIVA05G25190 ONIVA05G25210 ONIVA05G25220 ONIVA05G25230 ONIVA05G25240 ONIVA05G25250 ONIVA05G25280 ONIVA05G25380 ONIVA05G25410 ONIVA05G25420 ONIVA05G25440 ONIVA05G25460 ONIVA05G25550 ONIVA05G25560 ONIVA05G25570 ONIVA05G25580 ONIVA05G25610 ONIVA05G25660 ONIVA05G25690 ONIVA05G25720 ONIVA05G25820 ONIVA05G25830
ONIVA05G25840 ONIVA05G25850 ONIVA05G25870 ONIVA05G25890 ONIVA05G25900 ONIVA05G25920 ONIVA05G25930 ONIVA05G25940 ONIVA05G25950 ONIVA05G25960 ONIVA05G25970 ONIVA05G25980 ONIVA05G25990 ONIVA05G26000 ONIVA05G26010 ONIVA05G26020 ONIVA05G26050 ONIVA05G26090 ONIVA05G26100 ONIVA05G26120 ONIVA05G26130 ONIVA05G26140 ONIVA05G26150 ONIVA05G26180 ONIVA05G26210
ONIVA05G26230 ONIVA05G26240 ONIVA05G26250 ONIVA05G26260 ONIVA05G26270 ONIVA05G26320 ONIVA05G26360 ONIVA05G26380 ONIVA05G26440 ONIVA05G26450 ONIVA05G26460 ONIVA05G26470 ONIVA05G26510 ONIVA05G26520 ONIVA05G26530 ONIVA05G26540 ONIVA05G26560 ONIVA05G26580 ONIVA05G26610 ONIVA05G26630 ONIVA05G26670 ONIVA05G26690 ONIVA05G26700 ONIVA05G26710 ONIVA05G26740
ONIVA05G26750 ONIVA05G26770 ONIVA05G26780 ONIVA05G26800 ONIVA05G26820 ONIVA05G26840 ONIVA05G26860 ONIVA05G26890 ONIVA05G26900 ONIVA05G26910 ONIVA05G26920 ONIVA05G26940 ONIVA05G26950 ONIVA05G26970 ONIVA05G27000 ONIVA05G27050 ONIVA05G27090 ONIVA05G27100 ONIVA05G27130 ONIVA05G27170 ONIVA05G27180 ONIVA05G27220 ONIVA05G27230 ONIVA05G27240 ONIVA05G27280
ONIVA05G27450 ONIVA05G27570 ONIVA05G27590 ONIVA05G27600 ONIVA05G27620 ONIVA05G27660 ONIVA05G27680 ONIVA05G27690 ONIVA05G27700 ONIVA05G27720 ONIVA05G27730 ONIVA05G27740 ONIVA05G27750 ONIVA05G27830 ONIVA05G27850 ONIVA05G27860 ONIVA05G27910 ONIVA05G27920 ONIVA05G27960 ONIVA05G27970 ONIVA05G27990 ONIVA05G28000 ONIVA05G28010 ONIVA05G28020 ONIVA05G28070
ONIVA05G28080 ONIVA05G28110 ONIVA05G28120 ONIVA05G28130 ONIVA05G28140 ONIVA05G28160 ONIVA05G28180 ONIVA05G28240 ONIVA05G28250 ONIVA05G28310 ONIVA05G28380 ONIVA05G28390 ONIVA05G28450 ONIVA05G28470 ONIVA05G28480 ONIVA05G28490 ONIVA05G28500 ONIVA05G28530 ONIVA05G28580 ONIVA05G28600 ONIVA05G28630 ONIVA05G28640 ONIVA05G28660 ONIVA05G28690 ONIVA05G28700
ONIVA05G28710 ONIVA05G28740 ONIVA05G28750 ONIVA05G28890 ONIVA05G28930 ONIVA05G28950 ONIVA05G28960 ONIVA05G28970 ONIVA05G29010 ONIVA05G29040 ONIVA05G29060 ONIVA05G29080 ONIVA05G29140 ONIVA05G29180 ONIVA05G29190 ONIVA05G29280 ONIVA05G29290 ONIVA05G29300 ONIVA05G29310 ONIVA05G29320 ONIVA05G29330 ONIVA05G29370 ONIVA05G29390 ONIVA05G29400 ONIVA05G29410
ONIVA05G29540 ONIVA05G29550 ONIVA05G29570 ONIVA05G29600 ONIVA05G29680 ONIVA05G29700 ONIVA05G29740 ONIVA05G29760 ONIVA05G29800 ONIVA05G29810 ONIVA05G29840 ONIVA05G29850 ONIVA05G29870 ONIVA05G29880 ONIVA05G29910 ONIVA05G29930 ONIVA05G29940 ONIVA05G29960 ONIVA05G29970 ONIVA05G30000 ONIVA05G30060 ONIVA05G30070 ONIVA05G30110 ONIVA05G30130 ONIVA05G30140
ONIVA05G30190 ONIVA05G30230 ONIVA05G30270 ONIVA06G00010 ONIVA06G00030 ONIVA06G00040 ONIVA06G00050 ONIVA06G00060 ONIVA06G00160 ONIVA06G00170 ONIVA06G00200 ONIVA06G00230 ONIVA06G00240 ONIVA06G00250 ONIVA06G00270 ONIVA06G00280 ONIVA06G00390 ONIVA06G00400 ONIVA06G00450 ONIVA06G00500 ONIVA06G00510 ONIVA06G00540 ONIVA06G00570 ONIVA06G00590 ONIVA06G00600
ONIVA06G00610 ONIVA06G00660 ONIVA06G00670 ONIVA06G00680 ONIVA06G00700 ONIVA06G00710 ONIVA06G00740 ONIVA06G00760 ONIVA06G00850 ONIVA06G00880 ONIVA06G00900 ONIVA06G00940 ONIVA06G00950 ONIVA06G00960 ONIVA06G01010 ONIVA06G01090 ONIVA06G01120 ONIVA06G01150 ONIVA06G01180 ONIVA06G01250 ONIVA06G01260 ONIVA06G01300 ONIVA06G01340 ONIVA06G01350 ONIVA06G01370
ONIVA06G01380 ONIVA06G01400 ONIVA06G01430 ONIVA06G01440 ONIVA06G01450 ONIVA06G01490 ONIVA06G01500 ONIVA06G01520 ONIVA06G01550 ONIVA06G01580 ONIVA06G01590 ONIVA06G01620 ONIVA06G01630 ONIVA06G01640 ONIVA06G01680 ONIVA06G01770 ONIVA06G01800 ONIVA06G01810 ONIVA06G01850 ONIVA06G01860 ONIVA06G01920 ONIVA06G01930 ONIVA06G01980 ONIVA06G01990 ONIVA06G02020
ONIVA06G02030 ONIVA06G02040 ONIVA06G02060 ONIVA06G02070 ONIVA06G02080 ONIVA06G02110 ONIVA06G02130 ONIVA06G02140 ONIVA06G02220 ONIVA06G02240 ONIVA06G02250 ONIVA06G02270 ONIVA06G02290 ONIVA06G02320 ONIVA06G02330 ONIVA06G02360 ONIVA06G02380 ONIVA06G02410 ONIVA06G02550 ONIVA06G02560 ONIVA06G02590 ONIVA06G02640 ONIVA06G02650 ONIVA06G02670 ONIVA06G02680
ONIVA06G02710 ONIVA06G02730 ONIVA06G02740 ONIVA06G02750 ONIVA06G02770 ONIVA06G02800 ONIVA06G02820 ONIVA06G02850 ONIVA06G02860 ONIVA06G02880 ONIVA06G02890 ONIVA06G02900 ONIVA06G02930 ONIVA06G02940 ONIVA06G02950 ONIVA06G02960 ONIVA06G02970 ONIVA06G02980 ONIVA06G03000 ONIVA06G03030 ONIVA06G03050 ONIVA06G03120 ONIVA06G03140 ONIVA06G03180 ONIVA06G03220
ONIVA06G03260 ONIVA06G03270 ONIVA06G03290 ONIVA06G03340 ONIVA06G03460 ONIVA06G03470 ONIVA06G03510 ONIVA06G03530 ONIVA06G03550 ONIVA06G03570 ONIVA06G03580 ONIVA06G03640 ONIVA06G03660 ONIVA06G03680 ONIVA06G03750 ONIVA06G03760 ONIVA06G03770 ONIVA06G03780 ONIVA06G03810 ONIVA06G03840 ONIVA06G03860 ONIVA06G03910 ONIVA06G03920 ONIVA06G03930 ONIVA06G03960
ONIVA06G03980 ONIVA06G03990 ONIVA06G04000 ONIVA06G04040 ONIVA06G04050 ONIVA06G04060 ONIVA06G04090 ONIVA06G04110 ONIVA06G04140 ONIVA06G04150 ONIVA06G04160 ONIVA06G04210 ONIVA06G04230 ONIVA06G04290 ONIVA06G04310 ONIVA06G04330 ONIVA06G04360 ONIVA06G04380 ONIVA06G04390 ONIVA06G04430 ONIVA06G04450 ONIVA06G04460 ONIVA06G04480 ONIVA06G04550 ONIVA06G04620
ONIVA06G04640 ONIVA06G04710 ONIVA06G04730 ONIVA06G04800 ONIVA06G04820 ONIVA06G04830 ONIVA06G04840 ONIVA06G04860 ONIVA06G04950 ONIVA06G04960 ONIVA06G05020 ONIVA06G05060 ONIVA06G05080 ONIVA06G05110 ONIVA06G05160 ONIVA06G05240 ONIVA06G05250 ONIVA06G05280 ONIVA06G05290 ONIVA06G05330 ONIVA06G05340 ONIVA06G05380 ONIVA06G05390 ONIVA06G05410 ONIVA06G05450
ONIVA06G05470 ONIVA06G05500 ONIVA06G05520 ONIVA06G05610 ONIVA06G05630 ONIVA06G05680 ONIVA06G05700 ONIVA06G05720 ONIVA06G05740 ONIVA06G05750 ONIVA06G05760 ONIVA06G05780 ONIVA06G05840 ONIVA06G05880 ONIVA06G05890 ONIVA06G05900 ONIVA06G05930 ONIVA06G05950 ONIVA06G05990 ONIVA06G06000 ONIVA06G06010 ONIVA06G06030 ONIVA06G06050 ONIVA06G06070 ONIVA06G06090
ONIVA06G06100 ONIVA06G06110 ONIVA06G06130 ONIVA06G06210 ONIVA06G06230 ONIVA06G06250 ONIVA06G06270 ONIVA06G06280 ONIVA06G06300 ONIVA06G06310 ONIVA06G06330 ONIVA06G06350 ONIVA06G06400 ONIVA06G06410 ONIVA06G06420 ONIVA06G06440 ONIVA06G06460 ONIVA06G06470 ONIVA06G06480 ONIVA06G06500 ONIVA06G06590 ONIVA06G06620 ONIVA06G06650 ONIVA06G06670 ONIVA06G06680
ONIVA06G06700 ONIVA06G06710 ONIVA06G06720 ONIVA06G06740 ONIVA06G06750 ONIVA06G06760 ONIVA06G06790 ONIVA06G06820 ONIVA06G06830 ONIVA06G06850 ONIVA06G06870 ONIVA06G06910 ONIVA06G06930 ONIVA06G06980 ONIVA06G07000 ONIVA06G07010 ONIVA06G07060 ONIVA06G07070 ONIVA06G07110 ONIVA06G07120 ONIVA06G07130 ONIVA06G07140 ONIVA06G07150 ONIVA06G07200 ONIVA06G07210
ONIVA06G07240 ONIVA06G07250 ONIVA06G07270 ONIVA06G07290 ONIVA06G07310 ONIVA06G07320 ONIVA06G07330 ONIVA06G07340 ONIVA06G07350 ONIVA06G07370 ONIVA06G07390 ONIVA06G07400 ONIVA06G07460 ONIVA06G07470 ONIVA06G07550 ONIVA06G07560 ONIVA06G07580 ONIVA06G07630 ONIVA06G07680 ONIVA06G07690 ONIVA06G07740 ONIVA06G07750 ONIVA06G07770 ONIVA06G07800 ONIVA06G07810
ONIVA06G07850 ONIVA06G07880 ONIVA06G07900 ONIVA06G07910 ONIVA06G07950 ONIVA06G07980 ONIVA06G07990 ONIVA06G08010 ONIVA06G08020 ONIVA06G08030 ONIVA06G08080 ONIVA06G08100 ONIVA06G08130 ONIVA06G08220 ONIVA06G08240 ONIVA06G08250 ONIVA06G08270 ONIVA06G08300 ONIVA06G08310 ONIVA06G08380 ONIVA06G08400 ONIVA06G08410 ONIVA06G08420 ONIVA06G08440 ONIVA06G08460
ONIVA06G08470 ONIVA06G08540 ONIVA06G08560 ONIVA06G08580 ONIVA06G08590 ONIVA06G08600 ONIVA06G08610 ONIVA06G08620 ONIVA06G08650 ONIVA06G08660 ONIVA06G08670 ONIVA06G08690 ONIVA06G08700 ONIVA06G08730 ONIVA06G08760 ONIVA06G08790 ONIVA06G08800 ONIVA06G08830 ONIVA06G08890 ONIVA06G08930 ONIVA06G08950 ONIVA06G08970 ONIVA06G08990 ONIVA06G09030 ONIVA06G09050
ONIVA06G09060 ONIVA06G09100 ONIVA06G09110 ONIVA06G09140 ONIVA06G09150 ONIVA06G09170 ONIVA06G09180 ONIVA06G09190 ONIVA06G09200 ONIVA06G09220 ONIVA06G09230 ONIVA06G09240 ONIVA06G09260 ONIVA06G09270 ONIVA06G09290 ONIVA06G09310 ONIVA06G09320 ONIVA06G09330 ONIVA06G09380 ONIVA06G09420 ONIVA06G09430 ONIVA06G09450 ONIVA06G09460 ONIVA06G09470 ONIVA06G09490
ONIVA06G09530 ONIVA06G09540 ONIVA06G09580 ONIVA06G09590 ONIVA06G09610 ONIVA06G09630 ONIVA06G09680 ONIVA06G09700 ONIVA06G09710 ONIVA06G09720 ONIVA06G09760 ONIVA06G09780 ONIVA06G09790 ONIVA06G09830 ONIVA06G09910 ONIVA06G09920 ONIVA06G09970 ONIVA06G09990 ONIVA06G10010 ONIVA06G10020 ONIVA06G10030 ONIVA06G10040 ONIVA06G10110 ONIVA06G10130 ONIVA06G10140
ONIVA06G10150 ONIVA06G10160 ONIVA06G10170 ONIVA06G10280 ONIVA06G10310 ONIVA06G10360 ONIVA06G10370 ONIVA06G10390 ONIVA06G10410 ONIVA06G10470 ONIVA06G10480 ONIVA06G10510 ONIVA06G10520 ONIVA06G10550 ONIVA06G10560 ONIVA06G10630 ONIVA06G10640 ONIVA06G10670 ONIVA06G10680 ONIVA06G10700 ONIVA06G10710 ONIVA06G10740 ONIVA06G10790 ONIVA06G10810 ONIVA06G10820
ONIVA06G10840 ONIVA06G10860 ONIVA06G10870 ONIVA06G10890 ONIVA06G10900 ONIVA06G10920 ONIVA06G10960 ONIVA06G10970 ONIVA06G10980 ONIVA06G11000 ONIVA06G11020 ONIVA06G11030 ONIVA06G11040 ONIVA06G11070 ONIVA06G11080 ONIVA06G11090 ONIVA06G11110 ONIVA06G11120 ONIVA06G11150 ONIVA06G11160 ONIVA06G11170 ONIVA06G11190 ONIVA06G11230 ONIVA06G11250 ONIVA06G11270
ONIVA06G11290 ONIVA06G11300 ONIVA06G11310 ONIVA06G11350 ONIVA06G11370 ONIVA06G11380 ONIVA06G11390 ONIVA06G11420 ONIVA06G11430 ONIVA06G11460 ONIVA06G11490 ONIVA06G11520 ONIVA06G11530 ONIVA06G11540 ONIVA06G11570 ONIVA06G11590 ONIVA06G11610 ONIVA06G11650 ONIVA06G11660 ONIVA06G11680 ONIVA06G11690 ONIVA06G11710 ONIVA06G11720 ONIVA06G11780 ONIVA06G11790
